Protein modification > phosphorylation > TKL protein kinase superfamily > MLK protein kinase families > protein kinase (MLK-I)
Triticum turgidum, MapMan bin assignment (PLAZA 5.0)

Identifier: 18.4.1.31.1
Parent bin: Protein modification > phosphorylation > TKL protein kinase superfamily > MLK protein kinase families

Genes assigned to this bin (2):
- TRITD3Bv1G132230
- TRITD3Av1G148790
